# Protein homeostasis > ubiquitin-proteasome system > ubiquitin-fold protein conjugation > Cullin-based ubiquitylation complexes > SKP1-CUL1-FBX (SCF) E3 ubiquitin ligase complexes

Organism: Eucalyptus grandis
Source: MapMan bin assignment (PLAZA 5.0)

Protein homeostasis > ubiquitin-proteasome system > ubiquitin-fold protein conjugation > Cullin-based ubiquitylation complexes > SKP1-CUL1-FBX (SCF) E3 ubiquitin ligase complexes > scaffold component CUL1/CUL2 (13):
- LOC104427599 (cullin-1)
- LOC104415119 (cullin-1)
- Eucgr.L02866
- LOC104426047 (cullin-1)
- LOC104425962 (cullin-1)
- LOC104425941 (cullin-1)
- LOC104415121 (cullin-1)
- LOC104434733 (cullin-1)
- Eucgr.B01291
- LOC104426032 (cullin-1)
- Eucgr.L01225
- LOC104427583 (cullin-1)
- LOC104426051 (cullin-1)

Protein homeostasis > ubiquitin-proteasome system > ubiquitin-fold protein conjugation > Cullin-based ubiquitylation complexes > SKP1-CUL1-FBX (SCF) E3 ubiquitin ligase complexes > target protein binding component SKP1/ASK1 (13):
- Eucgr.E01278
- Eucgr.E01287
- Eucgr.L03510
- LOC104418952 (SKP1-like protein 1A)
- LOC104418953 (SKP1-like protein 1A)
- LOC104418954 (SKP1-like protein 11)
- LOC104418956 (SKP1-like protein 1A)
- LOC104419632 (SKP1-like protein 1B)
- LOC104419633 (SKP1-like protein 1B)
- LOC104422794 (SKP1-like protein 1B)
- LOC104424431 (SKP1-like protein 21)
- LOC104444261 (SKP1-like protein 1B)
- LOC104448856 (SKP1-like protein 1B)

Protein homeostasis > ubiquitin-proteasome system > ubiquitin-fold protein conjugation > Cullin-based ubiquitylation complexes > SKP1-CUL1-FBX (SCF) E3 ubiquitin ligase complexes > UBQ-E2-recruiting component RBX1 (3):
LOC104437993, LOC104436408, Eucgr.C03326

Protein homeostasis > ubiquitin-proteasome system > ubiquitin-fold protein conjugation > Cullin-based ubiquitylation complexes > SKP1-CUL1-FBX (SCF) E3 ubiquitin ligase complexes > F-BOX substrate adaptor activities (71):
Eucgr.B00098, Eucgr.B01591, Eucgr.C02777, Eucgr.E00146, Eucgr.E00152, Eucgr.H02694, Eucgr.H02702, Eucgr.H02731, Eucgr.H02735, Eucgr.H02923, Eucgr.H02929, Eucgr.H02934, Eucgr.H02939, Eucgr.I00156, Eucgr.I00158, Eucgr.I00718, Eucgr.I02498, Eucgr.L01446, Eucgr.L01506, Eucgr.L03182, LOC104414303, LOC104414352, LOC104414730, LOC104416099, LOC104416716,
LOC104417073, LOC104417087, LOC104417178, LOC104418989, LOC104419796, LOC104419960, LOC104420132, LOC104421452, LOC104421512, LOC104421902, LOC104422022, LOC104422345, LOC104422789, LOC104423266, LOC104424451, LOC104425153, LOC104426258, LOC104426343, LOC104432275, LOC104433336, LOC104433890, LOC104433980, LOC104434097, LOC104434817, LOC104435700,
LOC104437493, LOC104438061, LOC104440780, LOC104440781, LOC104441074, LOC104442143, LOC104443445, LOC104444001, LOC104444182, LOC104445668, LOC104447731, LOC104447864, LOC104448041, LOC104449651, LOC104450931, LOC104452530, LOC104454551, LOC104455549, LOC104456230, LOC104457022, LOC104457117

Protein homeostasis > ubiquitin-proteasome system > ubiquitin-fold protein conjugation > Cullin-based ubiquitylation complexes > SKP1-CUL1-FBX (SCF) E3 ubiquitin ligase complexes > adaptor protein exchange factor (CAND1) (1):
LOC104454738

Identifier: 19.2.2.8.1
Parent bin: Protein homeostasis > ubiquitin-proteasome system > ubiquitin-fold protein conjugation > Cullin-based ubiquitylation complexes
Child terms with annotated genes: Protein homeostasis > ubiquitin-proteasome system > ubiquitin-fold protein conjugation > Cullin-based ubiquitylation complexes > SKP1-CUL1-FBX (SCF) E3 ubiquitin ligase complexes > scaffold component CUL1/CUL2 (13); Protein homeostasis > ubiquitin-proteasome system > ubiquitin-fold protein conjugation > Cullin-based ubiquitylation complexes > SKP1-CUL1-FBX (SCF) E3 ubiquitin ligase complexes > target protein binding component SKP1/ASK1 (13); Protein homeostasis > ubiquitin-proteasome system > ubiquitin-fold protein conjugation > Cullin-based ubiquitylation complexes > SKP1-CUL1-FBX (SCF) E3 ubiquitin ligase complexes > UBQ-E2-recruiting component RBX1 (3); Protein homeostasis > ubiquitin-proteasome system > ubiquitin-fold protein conjugation > Cullin-based ubiquitylation complexes > SKP1-CUL1-FBX (SCF) E3 ubiquitin ligase complexes > F-BOX substrate adaptor activities (71); Protein homeostasis > ubiquitin-proteasome system > ubiquitin-fold protein conjugation > Cullin-based ubiquitylation complexes > SKP1-CUL1-FBX (SCF) E3 ubiquitin ligase complexes > adaptor protein exchange factor (CAND1) (1)
